# Glycoside Hydrolase family GH13_28

CAZy family.
Mechanism: Retaining a
Clan: GH-H
3D Structure Status: ( β / α ) 8 barrel
Catalytic Nucleophile/Base: Asp (experimental)
Catalytic Proton Donor: Glu (experimental)
Note: New: many members have been assigned to subfamilies as described by Stam et al. (2006) Protein Eng Des Sel. 19, 555-562 (PMID: 17085431)

Activities (name, then the residues and bonds around the reacting bond, then the reactant):
EC 3.2.1.1: amylose endo-a-1,4-glucosidase aDGlcp 1,4 aDGlcp 1,4 aDGlcp 1,4 aDGlcp H2O
Characterized enzymes:
α-amylase (Amyj33), EC 3.2.1.1 - Bacillus amyloliquefaciens JJC33M; GenBank ANC55861.1; UniProt A0A1W5LCN3
α-amylase (Kra2;PKA), EC 3.2.1.1 - Bacillus sp. KR8104; GenBank ACD93218.3; UniProt B3GQD0; PDB 3DC0
α-amylase, EC 3.2.1.1 - Bacillus subtilis 2633; GenBank CAA30643.1; UniProt Q45520; PDB 1BAG, 1UA7
α-amylase (Amy28), EC 3.2.1.1 - Bacillus subtilis A28; GenBank AFQ31615.1; UniProt J9QPI9
α-amylase (AmyE), EC 3.2.1.1 - Bacillus subtilis BF7658; GenBank ACK37366.1; UniProt B8Y1H0
α-amylase (Amy7C;Amy7D) (fragment), EC 3.2.1.1 - Bacillus subtilis CN7; GenBank AFC90847.1; UniProt H9B4I9
α-amylase, EC 3.2.1.1 - Bacillus subtilis HA401; GenBank AAT01440.1; UniProt Q6PMJ3
α-amylase (AmyE), EC 3.2.1.1 - Bacillus subtilis KCC103; GenBank ABW34932.1; UniProt A8VWC5
α-amylase, EC 3.2.1.1 - Bacillus subtilis natto IAM1212; GenBank AAA22194.1; UniProt Q45516
α-amylase (AmyE; AmyA; AmyBs; BSU03040), EC 3.2.1.1 - Bacillus subtilis subsp. subtilis str. 168; GenBank BAA08938.1; UniProt P00691
α-amylase (Amy), EC 3.2.1.1 - Bacillus subtilis SUH4-2; GenBank AAF14358.1; UniProt A8W7J1, Q9R9H7
α-amylase, EC 3.2.1.1 - Bacillus subtilis X-23; GenBank BAA31528.1; UniProt O82953
α-amylase, EC 3.2.1.1 - Bacillus subtilis XL8; GenBank QBC17803.1; UniProt A0A411J1E3
α-amylase (AmyB), EC 3.2.1.1 - Bifidobacterium adolescentis INT-57; GenBank AAP69820.1; UniProt Q5JB42
α-amylase (AmyA) (Amy13B), EC 3.2.1.1 - Butyrivibrio fibrisolvens 16/4; GenBank CAE17325.1; UniProt Q70JA8, V5ISH0
α-amylase (AmyA), EC 3.2.1.1 - Butyrivibrio fibrisolvens H17C; GenBank AAA23005.1; UniProt P30269
α-amylase (AmyA;AmyP;CAP0168), EC 3.2.1.1 - Clostridium acetobutylicum ATCC 824; GenBank AAD47072.1; UniProt P23671
α-amylase (AmyA), EC 3.2.1.1 - Lacticaseibacillus manihotivorans LMG 18010T; GenBank AAD45245.1; UniProt O85007, Q9XCV8
α-amylase, EC 3.2.1.1 - Lactiplantibacillus plantarum A6; GenBank AAC45780.1; UniProt O06915
α-amylase, EC 3.2.1.1 - Lactiplantibacillus plantarum S21; GenBank AHX97726.1; UniProt A0A023U8M0
α-amylase (AmyA), EC 3.2.1.1 - Lactobacillus amylovorus NRRL B-45; GenBank AAC45781.1; UniProt A4ULJ3, Q48502, Q79AD6
amylase (Amy16), EC 3.2.1.1 - Ruminococcus bromii L2-63; GenBank SPE92332.1; PDB 9QF9
α-amylase I (AmyA;Amy I), EC 3.2.1.1 - Streptococcus equinus 148; GenBank BAA24177.1; UniProt O50582
amylopullulanase (Ss4;PulSS4), EC 3.2.1.1 - uncultured bacterium; GenBank AGL50935.1; UniProt R4NSY4
amylase (PLA;AmyPL), EC 3.2.1.1 - uncultured bacterium; GenBank AHB39934.1; UniProt A0A096X8F5